Glycerophospholipid metabolism in Rhodanobacter glycinis

Class: Membrane lipid metabolism. Proteins placed by automatic annotation (unreviewed entries).

Member: glycerol-3-phosphate dehydrogenase [NAD(P)(+)] (EC 1.1.1.94); glycerol-3-phosphate dehydrogenase (NAD(+)) (EC 1.1.1.8). Genes: gpsA (SAMN05192579_104143, A0A1I4AWA7), gpsA (EAH88_03330, A0A502CEF7)
  sn-glycerol 3-phosphate + NAD(+) = dihydroxyacetone phosphate + NADH + H(+) [RHEA:11092]
  sn-glycerol 3-phosphate + NADP(+) = dihydroxyacetone phosphate + NADPH + H(+) [RHEA:11096]
